A KEGG organism pathway
Organism: Hippoglossus hippoglossus (Atlantic halibut) (Eukaryotes > Animals > Fishes > other Teleostei)
Derived from the reference map by orthology, which does not show that the pathway is active here.

Reaction sequence 1:
1. [Protein]-L-serine => (Xyl)1 (Ser)1. UDP-D-xylose + [Protein]-L-serine <=> UDP + G00154 (R05925, EC 2.4.2.26). Catalysed by protein xylosyltransferase: xylt1 (117763285), 117765974, xylt2 (117766725).
2. (Xyl)1 (Ser)1 => (Gal)1 (Xyl)1 (Ser)1. UDP-D-galactose + G00154 <=> UDP + G00155 (R05926, EC 2.4.1.133). Catalysed by xylosylprotein 4-beta-galactosyltransferase: b4galt7 (117769158).
3. (Gal)1 (Xyl)1 (Ser)1 => (Gal)2 (Xyl)1 (Ser)1. UDP-D-galactose + G00155 <=> UDP + G00156 (R05927, EC 2.4.1.134). Catalysed by galactosylxylosylprotein 3-beta-galactosyltransferase: b3galt6 (117761446).
4. (Gal)2 (Xyl)1 (Ser)1 => (Gal)2 (GlcA)1 (Xyl)1 (Ser)1. UDP-D-glucuronate + G00156 <=> UDP + G00157 (R05928, EC 2.4.1.135). Catalysed by galactosylgalactosylxylosylprotein 3-beta-glucuronosyltransferase 3: b3gat3 (117751990).

Reaction sequence 2:
1. (Gal)2 (GlcA)1 (Xyl)1 (Ser)1 => (Gal)2 (GlcA)1 (GlcNAc)1 (Xyl)1 (Ser)1. UDP-N-acetyl-D-glucosamine + G00157 <=> UDP + G00162 (R05930, EC 2.4.1.223). Catalysed by alpha-1,4-N-acetylglucosaminyltransferase EXTL2: extl2 (117777956); alpha-1,4-N-acetylglucosaminyltransferase EXTL3: extl3 (117758102).
2. (Gal)2 (GlcA)1 (GlcNAc)1 (Xyl)1 (Ser)1 => (Gal)2 (GlcA)2 (GlcNAc)1 (Xyl)1 (Ser)1. UDP-D-glucuronate + G00162 <=> UDP + G00163 (R05935, EC 2.4.1.225). Catalysed by glucuronyl/N-acetylglucosaminyl transferase EXT1: 117758031, 117770077, ext1b (117770079), 117776501; glucuronyl/N-acetylglucosaminyl transferase EXT2: ext2 (117758296).
3. (Gal)2 (GlcA)2 (GlcNAc)1 (Xyl)1 (Ser)1 => (Gal)2 (GlcA)2 (GlcNAc)2 (Xyl)1 (Ser)1. UDP-N-acetyl-D-glucosamine + G00163 <=> UDP + G00164 (R05936, EC 2.4.1.224). Catalysed by alpha-1,4-N-acetylglucosaminyltransferase EXTL3: extl3.

Further reactions:
- G00164 + UDP-D-glucuronate <=> G00165 + UDP (R10138, EC 2.4.1.225). Catalysed by glucuronyl/N-acetylglucosaminyl transferase EXT1: 117758031, 117770077, ext1b, 117776501; glucuronyl/N-acetylglucosaminyl transferase EXT2: ext2.
- G00165 + UDP-N-acetyl-D-glucosamine <=> G13062 + UDP (R10139, EC 2.4.1.224). Catalysed by glucuronyl/N-acetylglucosaminyl transferase EXT1: 117758031, 117770077, ext1b, 117776501; glucuronyl/N-acetylglucosaminyl transferase EXT2: ext2.

Other genes on the map:
- hs3st1l2 (117768266): heparan sulfate (glucosamine) 3-O-sulfotransferase 1-like 2 [K01024; EC 2.8.2.23]
- hs3st1 (117769570): heparan sulfate glucosamine 3-O-sulfotransferase 1 [K01024; EC 2.8.2.23]
- hs3st1l1 (117775838): heparan sulfate (glucosamine) 3-O-sulfotransferase 1-like1 [K01024; EC 2.8.2.23]
- glceb (117756084): D-glucuronyl C5-epimerase B [K01793; EC 5.1.3.17]
- hs2st1b (117760442): heparan sulfate 2-O-sulfotransferase HS2ST1 [K02513; EC 2.8.2.-]
- hs2st1a (117778173): heparan sulfate 2-O-sulfotransferase HS2ST1 [K02513; EC 2.8.2.-]
- hs6st1a (117755814): heparan sulfate 6-O-sulfotransferase HS6ST1 [K02514; EC 2.8.2.-]
- ndst1a (117768993): bifunctional heparan sulfate N-deacetylase/N-sulfotransferase 1a [K02576; EC 3.5.1.-, 2.8.2.8]
- ndst2a (117775890): bifunctional heparan sulfate N-deacetylase/N-sulfotransferase 2 [K02577; EC 3.5.1.-, 2.8.2.8]
- ndst3 (117765843): bifunctional heparan sulfate N-deacetylase/N-sulfotransferase 4 isoform X1 [K02579; EC 3.5.1.-, 2.8.2.8]
- 117753348: heparan sulfate glucosamine 3-O-sulfotransferase 2-like [K07808; EC 2.8.2.29]
- hs3st2 (117766707): heparan sulfate glucosamine 3-O-sulfotransferase 2 [K07808; EC 2.8.2.29]
- si:ch211-216b21.2 (117753073): heparan sulfate glucosamine 3-O-sulfotransferase 3A1 [K07809; EC 2.8.2.30]
- 117753074: heparan sulfate glucosamine 3-O-sulfotransferase 3B1-like [K07809; EC 2.8.2.30]
- hs3st3l (117753291): heparan sulfate (glucosamine) 3-O-sulfotransferase 3-like [K07809; EC 2.8.2.30]
- hs3st3b1a (117766526): heparan sulfate glucosamine 3-O-sulfotransferase 3B1a [K07809; EC 2.8.2.30]
- hs6st2 (117769572): heparan sulfate 6-O-sulfotransferase HS6ST2 [K08102; EC 2.8.2.-]
- hs6st3b (117755256): heparan sulfate 6-O-sulfotransferase HS6ST3 [K08103; EC 2.8.2.-]
- 117774693: heparan sulfate 6-O-sulfotransferase HS6ST3 [K08103; EC 2.8.2.-]
- 117758559: heparan sulfate glucosamine 3-O-sulfotransferase 5 [K08104; EC 2.8.2.23]

Name of this pathway: Glycosaminoglycan biosynthesis - heparan sulfate / heparin - Hippoglossus hippoglossus (Atlantic halibut)
KEGG pathway hhip00534
Class: Metabolism > Glycan biosynthesis and metabolism

Heparan sulfate (HS) and heparin (Hep) are glycosaminoglycans with repeating disaccharide units that consist of alternating residues of alpha-D-glucosamine (GlcN) and uronic acid, the latter being either beta-D-glucuronic acid (GlcA) or alpha-L-iduronic acid (IdoA). In these sugar residues, sulfation modification may be performed at various positions. Structural studies show that Hep possesses a higher degree of sulfation than HS. The biosynthesis of HS/Hep occurs with the addition of the first GlcNAc residue by EXTL3 glycosyltransferase after completion of tetrasaccharide linkage region attached to serine residue of a core protein. The chain polymeraization is then catalyzed by EXT1 and EXT2 transferases. As the chain polymerizes, HS/Hep undergoes a series of modification reactions including N-deacetylation, N-sulfation, epimerization, and subsequently O-sulfation. As final products of biosynthesis, HS is present in the form of hepran sulfate proteoglycan (HSPG) whereas Hep exists as a sugar chain without a core protein. The proteoglycan families with HS, as well as CS (chondroitin sulfate), DS (dermatan sulfate), and KS (keratan sulfate), are composed of two main types depending on the subcellular locations: cell membrane and extracellular matrix. HS/Hep has been shown to bind to a variety of molecules, such as growth factors, chemokines, morphogens, and extracellular matrix components.

Modules complete in this genome:
- Glycosaminoglycan biosynthesis, linkage tetrasaccharide (M00057)
- Glycosaminoglycan biosynthesis, heparan sulfate backbone (M00059)
